Organism: Penicillium expansum. Proteins placed by automatic annotation (unreviewed entries).

Other members. Genes: PEX2_007450 (A0A0A2I4I2), PEX2_064130 (A0A0A2JAW6)

Pathway: glycerol degradation via glycerol kinase pathway (polyol metabolism) in Penicillium expansum.
